Pyruvate metabolism in Tepidimonas fonticaldi PL17
Subsystem of EMBL GEMs Tepidimonas fonticaldi PL17, a genome-scale metabolic model of Tepidimonas fonticaldi PL17. It holds 6 reactions and 6 genes.
The model file names no subsystems; reactions are grouped by the subsystem or pathway that their identifiers have in BiGG, VMH, KEGG or MetaCyc, so a group may be only a fragment of its pathway.

1. Acetyl-CoA synthetase (ACS), EC 6.2.1.1
   Acetate + ATP + Coenzyme A → Acetyl-CoA + AMP + Diphosphate  (cytosol)
   Genes: WP_068607704.1 or WP_068608601.1

2. Aldose reductase (acetol) (ALR3)
   Acetol + H+ + Nicotinamide adenine dinucleotide phosphate - reduced → (S)-Propane-1,2-diol + Nicotinamide adenine dinucleotide phosphate  (cytosol)

3. Lactate racemase (LacR), EC 5.1.2.1
   L-Lactate ⇌ D-Lactate  (cytosol)

4. Pyruvate flavodoxin oxidoreductase (PFOR), EC 1.2.7.-, 1.2.7.1
   Coenzyme A + H+ + Pyruvate + Flavodoxin (oxidized) - obsolete → Acetyl-CoA + CO2 + Flavodoxin (reduced) - obsolete  (cytosol)
   Genes: WP_068609621.1 and WP_068610854.1

5. Alcohol dehydrogenase  reverse rxn  acetaldehyde   ethanol (ALCD2ir), EC 1.1.1.71
   Acetaldehyde + H+ + Nicotinamide adenine dinucleotide - reduced → Ethanol + Nicotinamide adenine dinucleotide  (cytosol)
   Genes: WP_068606374.1 or WP_068606387.1

6. Alcohol dehydrogenase (ethanol) (ALCD2x), EC 1.1.1.71
   Ethanol + Nicotinamide adenine dinucleotide ⇌ Acetaldehyde + H+ + Nicotinamide adenine dinucleotide - reduced  (cytosol)
   Genes: WP_068606374.1 or WP_068606387.1